Fatty acid degradation - Vitreoscilla stercoraria
KEGG pathway vst00071
Organism: Vitreoscilla stercoraria (Prokaryotes > Bacteria > Betaproteobacteria > Vitreoscilla)
Genes are placed on KEGG's reference pathway by orthology. The organism may not use every step.
Class: Metabolism > Lipid metabolism

beta-Oxidation (module M00087, partly present):
1. Palmitoyl-CoA => trans-Hexadec-2-enoyl-CoA. Palmitoyl-CoA + FAD <=> trans-Hexadec-2-enoyl-CoA + FADH2 (R01279, EC 1.3.8.8, 1.3.99.-). Catalysed by long-chain-acyl-CoA dehydrogenase: LVJ81_05635; acyl-CoA dehydrogenase: LVJ81_10865.
2. trans-Hexadec-2-enoyl-CoA <=> (S)-3-Hydroxyhexadecanoyl-CoA. Reaction R04738. No gene is listed for this step.
3. (S)-3-Hydroxyhexadecanoyl-CoA <=> 3-Oxopalmitoyl-CoA. (S)-3-Hydroxyhexadecanoyl-CoA + NAD+ <=> 3-Oxopalmitoyl-CoA + NADH + H+ (R04737, EC 1.1.1.35). Catalysed by 3-hydroxyacyl-CoA dehydrogenase: LVJ81_10855.
4. 3-Oxopalmitoyl-CoA <=> Tetradecanoyl-CoA + Acetyl-CoA. Tetradecanoyl-CoA + Acetyl-CoA <=> CoA + 3-Oxopalmitoyl-CoA (R03991, EC 2.3.1.16). Catalysed by acetyl-CoA acyltransferase: LVJ81_10850.
5. Tetradecanoyl-CoA => trans-Tetradec-2-enoyl-CoA. Tetradecanoyl-CoA + FAD <=> trans-Tetradec-2-enoyl-CoA + FADH2 (R03990, EC 1.3.8.8, 1.3.99.-). Catalysed by long-chain-acyl-CoA dehydrogenase: LVJ81_05635; acyl-CoA dehydrogenase: LVJ81_10865.
6. trans-Tetradec-2-enoyl-CoA <=> (S)-3-Hydroxytetradecanoyl-CoA. Reaction R04740. No gene is listed for this step.
7. (S)-3-Hydroxytetradecanoyl-CoA <=> 3-Oxotetradecanoyl-CoA. (S)-3-Hydroxytetradecanoyl-CoA + NAD+ <=> 3-Oxotetradecanoyl-CoA + NADH (R04739, EC 1.1.1.35). Catalysed by 3-hydroxyacyl-CoA dehydrogenase: LVJ81_10855.
8. 3-Oxotetradecanoyl-CoA <=> Lauroyl-CoA + Acetyl-CoA. Lauroyl-CoA + Acetyl-CoA <=> CoA + 3-Oxotetradecanoyl-CoA (R03858, EC 2.3.1.16). Catalysed by acetyl-CoA acyltransferase: LVJ81_10850.
9. Lauroyl-CoA => 2-trans-Dodecenoyl-CoA. Lauroyl-CoA + FAD <=> 2-trans-Dodecenoyl-CoA + FADH2 (R03857, EC 1.3.8.8, 1.3.99.-). Catalysed by long-chain-acyl-CoA dehydrogenase: LVJ81_05635; acyl-CoA dehydrogenase: LVJ81_10865.
10. 2-trans-Dodecenoyl-CoA <=> (S)-3-Hydroxydodecanoyl-CoA. Reaction R04170. No gene is listed for this step.
11. (S)-3-Hydroxydodecanoyl-CoA <=> 3-Oxododecanoyl-CoA. (S)-3-Hydroxydodecanoyl-CoA + NAD+ <=> 3-Oxododecanoyl-CoA + NADH + H+ (R04741, EC 1.1.1.35). Catalysed by 3-hydroxyacyl-CoA dehydrogenase: LVJ81_10855.
12. 3-Oxododecanoyl-CoA <=> Decanoyl-CoA + Acetyl-CoA. Decanoyl-CoA + Acetyl-CoA <=> CoA + 3-Oxododecanoyl-CoA (R04742, EC 2.3.1.16). Catalysed by acetyl-CoA acyltransferase: LVJ81_10850.
13. Decanoyl-CoA => trans-Dec-2-enoyl-CoA. Decanoyl-CoA + FAD <=> trans-Dec-2-enoyl-CoA + FADH2 (R04754, EC 1.3.8.8, 1.3.99.-). Catalysed by long-chain-acyl-CoA dehydrogenase: LVJ81_05635; acyl-CoA dehydrogenase: LVJ81_10865.
14. trans-Dec-2-enoyl-CoA <=> (S)-Hydroxydecanoyl-CoA. Reaction R04744. No gene is listed for this step.
15. (S)-Hydroxydecanoyl-CoA <=> 3-Oxodecanoyl-CoA. (S)-Hydroxydecanoyl-CoA + NAD+ <=> 3-Oxodecanoyl-CoA + NADH + H+ (R04743, EC 1.1.1.35). Catalysed by 3-hydroxyacyl-CoA dehydrogenase: LVJ81_10855.
16. 3-Oxodecanoyl-CoA <=> Octanoyl-CoA + Acetyl-CoA. Octanoyl-CoA + Acetyl-CoA <=> CoA + 3-Oxodecanoyl-CoA (R03778, EC 2.3.1.16). Catalysed by acetyl-CoA acyltransferase: LVJ81_10850.
17. Octanoyl-CoA => trans-Oct-2-enoyl-CoA. Octanoyl-CoA + FAD <=> trans-Oct-2-enoyl-CoA + FADH2 (R03777, EC 1.3.8.8, 1.3.99.-). Catalysed by long-chain-acyl-CoA dehydrogenase: LVJ81_05635; acyl-CoA dehydrogenase: LVJ81_10865.
18. trans-Oct-2-enoyl-CoA <=> (S)-3-Hydroxyoctanoyl-CoA. Reaction R04746. No gene is listed for this step.
19. (S)-3-Hydroxyoctanoyl-CoA <=> 3-Oxooctanoyl-CoA. (S)-3-Hydroxyoctanoyl-CoA + NAD+ <=> 3-Oxooctanoyl-CoA + NADH + H+ (R04745, EC 1.1.1.35). Catalysed by 3-hydroxyacyl-CoA dehydrogenase: LVJ81_10855.
20. 3-Oxooctanoyl-CoA <=> Hexanoyl-CoA + Acetyl-CoA. Hexanoyl-CoA + Acetyl-CoA <=> CoA + 3-Oxooctanoyl-CoA (R04747, EC 2.3.1.16). Catalysed by acetyl-CoA acyltransferase: LVJ81_10850.
21. Hexanoyl-CoA => trans-Hex-2-enoyl-CoA. Hexanoyl-CoA + FAD <=> trans-Hex-2-enoyl-CoA + FADH2 (R04751, EC 1.3.8.8, 1.3.99.-). Catalysed by long-chain-acyl-CoA dehydrogenase: LVJ81_05635; acyl-CoA dehydrogenase: LVJ81_10865.
22. trans-Hex-2-enoyl-CoA <=> (S)-Hydroxyhexanoyl-CoA. Reaction R04749. No gene is listed for this step.
23. (S)-Hydroxyhexanoyl-CoA <=> 3-Oxohexanoyl-CoA. (S)-Hydroxyhexanoyl-CoA + NAD+ <=> 3-Oxohexanoyl-CoA + NADH + H+ (R04748, EC 1.1.1.35). Catalysed by 3-hydroxyacyl-CoA dehydrogenase: LVJ81_10855.
24. 3-Oxohexanoyl-CoA <=> Butanoyl-CoA + Acetyl-CoA. Acetyl-CoA + Butanoyl-CoA <=> CoA + 3-Oxohexanoyl-CoA (R01177, EC 2.3.1.16, 2.3.1.9). Catalysed by acetyl-CoA C-acetyltransferase: LVJ81_07255; acetyl-CoA acyltransferase: LVJ81_10850.
25. Butanoyl-CoA => Crotonoyl-CoA. Butanoyl-CoA + FAD <=> FADH2 + Crotonoyl-CoA (R01175, EC 1.3.99.-). Catalysed by acyl-CoA dehydrogenase: LVJ81_10865.
26. Crotonoyl-CoA <=> (S)-3-Hydroxybutanoyl-CoA. Reaction R03026. No gene is listed for this step.
27. (S)-3-Hydroxybutanoyl-CoA <=> Acetoacetyl-CoA. (S)-3-Hydroxybutanoyl-CoA + NAD+ <=> Acetoacetyl-CoA + NADH + H+ (R01975, EC 1.1.1.35). Catalysed by 3-hydroxyacyl-CoA dehydrogenase: LVJ81_10855.
28. Acetoacetyl-CoA <=> Acetyl-CoA. 2 Acetyl-CoA <=> CoA + Acetoacetyl-CoA (R00238, EC 2.3.1.16, 2.3.1.9). Catalysed by acetyl-CoA C-acetyltransferase: LVJ81_07255; acetyl-CoA acyltransferase: LVJ81_10850.

Further reactions:
Hexadecanoic acid <=> Palmitoyl-CoA. ATP + Hexadecanoic acid + CoA <=> AMP + Palmitoyl-CoA + Diphosphate (R01280, EC 6.2.1.3). Catalysed by long-chain-fatty-acid---CoA ligase: LVJ81_10485.
Glutaryl-CoA => Crotonoyl-CoA. Glutaryl-CoA + FAD <=> FADH2 + Crotonoyl-CoA + CO2 (R02487, EC 1.3.8.6). Catalysed by glutaryl-CoA dehydrogenase: LVJ81_04270.
Primary alcohol <=> Aldehyde. Primary alcohol + NAD+ <=> Aldehyde + NADH + H+ (R00623, EC 1.1.1.1). Catalysed by S-(hydroxymethyl)glutathione dehydrogenase / alcohol dehydrogenase: LVJ81_04570.
Aldehyde <=> Fatty acid. Aldehyde + NAD+ + H2O <=> Fatty acid + NADH + H+ (R00631, EC 1.2.1.3). Catalysed by aldehyde dehydrogenase (NAD+): LVJ81_10540.

Modules complete in this genome:
beta-Oxidation, acyl-CoA synthesis (M00086)
